A KEGG organism pathway
Organism: Helobdella robusta (Eukaryotes > Animals > other Protostomes > Annelids)
Projected from a reference pathway through KEGG orthologs, so not all of it need apply to this organism.

## Reactions
  L-Selenocysteine => L-Alanine + Hydrogen selenide. L-Selenocysteine + Reduced acceptor <=> Hydrogen selenide + L-Alanine + Acceptor (R03599, EC 4.4.1.16). Catalysed by selenocysteine lyase: HELRODRAFT_98239.
  Hydrogen selenide => Selenophosphoric acid. ATP + Hydrogen selenide + H2O <=> AMP + Selenophosphoric acid + Orthophosphate (R03595, EC 2.7.9.3). Catalysed by selenide, water dikinase: HELRODRAFT_158769, HELRODRAFT_184938.
  O-Phosphoseryl-tRNA(Sec) + Selenophosphoric acid => L-Selenocysteinyl-tRNA(Sec). O-Phosphoseryl-tRNA(Sec) + Selenophosphoric acid + H2O <=> L-Selenocysteinyl-tRNA(Sec) + 2 Orthophosphate (R08224, EC 2.9.1.2). Catalysed by O-phospho-L-seryl-tRNASec:L-selenocysteinyl-tRNA synthase: HELRODRAFT_107172.
  Selenate => Adenylyl selenate. ATP + Selenate <=> Diphosphate + Adenylyl selenate (R04929, EC 2.7.7.4). Catalysed by 3'-phosphoadenosine 5'-phosphosulfate synthase: HELRODRAFT_111789, HELRODRAFT_64113.
  Se-Methyl-L-selenocysteine => Methaneselenol. Se-Methyl-L-selenocysteine + H2O <=> Pyruvate + Ammonia + Methaneselenol (R09366, EC 4.4.1.1, 4.4.1.13). Catalysed by kynurenine---oxoglutarate transaminase / cysteine-S-conjugate beta-lyase / glutamine---phenylpyruvate transaminase: HELRODRAFT_108146, HELRODRAFT_188198, HELRODRAFT_188199; cystathionine gamma-lyase: HELRODRAFT_111430, HELRODRAFT_156911, HELRODRAFT_185538.
  Se-Methyl-L-selenocysteine => Methylselenopyruvate. Se-Methyl-L-selenocysteine + 4-Methylthio-2-oxobutanoic acid <=> Methylselenopyruvate + L-Methionine (R09373, EC 2.6.1.-). Catalysed by kynurenine---oxoglutarate transaminase / cysteine-S-conjugate beta-lyase / glutamine---phenylpyruvate transaminase: HELRODRAFT_108146, HELRODRAFT_188198, HELRODRAFT_188199.
  L-Selenocystathionine => Selenohomocysteine. L-Selenocystathionine + H2O <=> Selenohomocysteine + Ammonia + Pyruvate (R04941, EC 4.4.1.13). Catalysed by kynurenine---oxoglutarate transaminase / cysteine-S-conjugate beta-lyase / glutamine---phenylpyruvate transaminase: HELRODRAFT_108146, HELRODRAFT_188198, HELRODRAFT_188199.
  Selenohomocysteine => L-Selenomethionine. Selenohomocysteine + 5-Methyltetrahydropteroyltri-L-glutamate <=> L-Selenomethionine + Tetrahydropteroyltri-L-glutamate (R09365, EC 2.1.1.13). Catalysed by 5-methyltetrahydrofolate--homocysteine methyltransferase: HELRODRAFT_63136.
  L-Selenomethionine => Methaneselenol. L-Selenomethionine + H2O <=> Methaneselenol + Ammonia + 2-Oxobutanoate (R04770, EC 4.4.1.1). Catalysed by cystathionine gamma-lyase: HELRODRAFT_111430, HELRODRAFT_156911, HELRODRAFT_185538.
  L-Selenomethionine => Selenomethionyl-tRNA(Met). ATP + L-Selenomethionine + tRNA(Met) <=> AMP + Diphosphate + Selenomethionyl-tRNA(Met) (R04773, EC 6.1.1.10). Catalysed by methionyl-tRNA synthetase: HELRODRAFT_176772, HELRODRAFT_190723.
  Selenite => Hydrogen selenide. Hydrogen selenide + 3 NADP+ + 3 H2O <=> Selenite + 3 NADPH + 5 H+ (R03596, EC 1.8.1.9). Catalysed by thioredoxin reductase (NADPH): HELRODRAFT_186760, HELRODRAFT_188524.
  Methylselenic acid => Methaneselenol. 2 NADPH + 2 H+ + Methylselenic acid <=> 2 NADP+ + 2 H2O + Methaneselenol (R09372, EC 1.8.1.9). Catalysed by thioredoxin reductase (NADPH): HELRODRAFT_186760, HELRODRAFT_188524.

This pathway is Selenocompound metabolism - Helobdella robusta.
KEGG pathway hro00450
Class: Metabolism > Metabolism of other amino acids
